Organism: Kaistella treverensis. Proteins placed by automatic annotation (unreviewed entries).

Other members. Genes: SAMN05421638_1857 (A0A1I3MXV9)

Pathway: purine nucleoside salvage (purine metabolism) in Kaistella treverensis.
